A KEGG organism pathway
Organism: Butyrate-producing bacterium SS3/4 (Prokaryotes > Bacteria > Clostridia > unclassified Eubacteriales)
Projected from a reference pathway through KEGG orthologs, so not all of it need apply to this organism.

## Reaction sequence 1
1. D-Glucose 1-phosphate => dTDP-glucose. dTTP + D-Glucose 1-phosphate <=> Diphosphate + dTDP-glucose (R02328, EC 2.7.7.24). Catalysed by glucose-1-phosphate thymidylyltransferase: CK3_03360.
2. dTDP-glucose => dTDP-4-oxo-6-deoxy-D-glucose. dTDP-glucose <=> dTDP-4-oxo-6-deoxy-D-glucose + H2O (R06513, EC 4.2.1.46). Catalysed by dTDP-glucose 4,6-dehydratase: CK3_03380.
3. dTDP-4-oxo-6-deoxy-D-glucose <=> dTDP-4-dehydro-beta-L-rhamnose (R06514, EC 5.1.3.13). Catalysed by dTDP-4-dehydrorhamnose 3,5-epimerase: CK3_20280.
4. dTDP-4-dehydro-beta-L-rhamnose => dTDP-L-rhamnose. dTDP-L-rhamnose + NADP+ <=> dTDP-4-dehydro-beta-L-rhamnose + NADPH + H+ (R02777, EC 1.1.1.133). Catalysed by dTDP-4-dehydrorhamnose reductase: CK3_03390.

## Reaction sequence 2 (genes listed for only part of it)
1. D-Glucose 1-phosphate <=> CDP-glucose. CTP + D-Glucose 1-phosphate <=> Diphosphate + CDP-glucose (R00956, EC 2.7.7.33). Catalysed by glucose-1-phosphate cytidylyltransferase: CK3_10620.
2. CDP-glucose => CDP-4-dehydro-6-deoxy-D-glucose. CDP-glucose <=> CDP-4-dehydro-6-deoxy-D-glucose + H2O (R02426, EC 4.2.1.45). Catalysed by CDP-glucose 4,6-dehydratase: CK3_10640.
3. CDP-4-dehydro-6-deoxy-D-glucose => CDP-4-dehydro-3,6-dideoxy-D-glucose. CDP-4-dehydro-3,6-dideoxy-D-glucose + NAD+ + H2O <=> CDP-4-dehydro-6-deoxy-D-glucose + NADH + H+ (R03391, EC 1.17.1.1). Catalysed by CDP-4-dehydro-6-deoxyglucose reductase, E1: CK3_10650. Alternatively: CDP-4-dehydro-3,6-dideoxy-D-glucose + NADP+ + H2O <=> CDP-4-dehydro-6-deoxy-D-glucose + NADPH + H+ (R03392, EC 1.17.1.1). Catalysed by CDP-4-dehydro-6-deoxyglucose reductase, E1: CK3_10650.
4. CDP-4-dehydro-3,6-dideoxy-D-glucose => CDP-abequose. Reaction R08711. No gene is listed for this step.

## Reaction sequence 3 (genes listed for only part of it)
1. Sedoheptulose 7-phosphate <=> D-glycero-alpha-D-manno-Heptose 7-phosphate (R09769, EC 5.3.1.28). Catalysed by D-sedoheptulose 7-phosphate isomerase: CK3_01120, CK3_10570.
2. D-glycero-alpha-D-manno-Heptose 7-phosphate => D-glycero-alpha-D-manno-Heptose 1,7-bisphosphate. D-glycero-alpha-D-manno-Heptose 7-phosphate + ATP <=> D-glycero-alpha-D-manno-Heptose 1,7-bisphosphate + ADP (R09770, EC 2.7.1.168). Catalysed by D-glycero-alpha-D-manno-heptose-7-phosphate kinase: CK3_00760.
3. D-glycero-alpha-D-manno-Heptose 1,7-bisphosphate => D-glycero-alpha-D-manno-Heptose 1-phosphate. Reaction R09771. No gene is listed for this step.
4. D-glycero-alpha-D-manno-Heptose 1-phosphate => GDP-D-glycero-alpha-D-manno-heptose. Reaction R09772. No gene is listed for this step.

## Further reactions
- UDP-glucose => UDP-glucuronate. UDP-glucose + H2O + 2 NAD+ <=> UDP-glucuronate + 2 NADH + 2 H+ (R00286, EC 1.1.1.22). Catalysed by UDPglucose 6-dehydrogenase: CK3_01150.
- Sedoheptulose 7-phosphate <=> D-glycero-beta-D-manno-Heptose 7-phosphate (R05645, EC 5.3.1.28). Catalysed by D-sedoheptulose 7-phosphate isomerase: CK3_01120, CK3_10570.

This pathway is O-Antigen nucleotide sugar biosynthesis - Butyrate-producing bacterium SS3/4.
KEGG pathway bprs00541
Class: Metabolism > Glycan biosynthesis and metabolism

## Modules complete in this genome
- dTDP-L-Rha biosynthesis, Glc-1P => dTDP-L-Rha (M00793)
